Clusters of the STRING functional association network
Organism: Lactobacillus jensenii

Large ribosomal subunit, and Translation protein, beta-barrel domain superfamily: rplC, rplF, rplR, rpmD, rplJ
Mixed, incl. Glycerolipid metabolism, and Polysaccharide biosynthetic process: APT13931.1, APT13998.1, glpK, APT14286.1, APT14406.1, APT14407.1, APT14408.1, APT14409.1, APT14410.1, nadK, APT14457.1, gpsA, plsX, APT14586.1, APT14615.1, asnS, plsY-2, APT14838.1, dhaM, dhaL, dhaK, APT15387.1, APT14842.1, APT14843.1, APT14844.1, APT14878.1, APT14879.1, APT14880.1, APT14881.1, glf, APT15178.1, gatB, gatA, gatC, APT15182.1, ligA, pcrA, APT15185.1, APT15187.1, APT15188.1, nadE, APT15191.1, APT15192.1, APT15193.1, APT15194.1, APT15195.1, APT15196.1, APT15197.1, APT15198.1, APT15199.1, tagD, helD, APT15324.1, APT15325.1
Mixed, incl. Polysaccharide biosynthetic process, and Nicotinate and nicotinamide metabolism: APT13931.1, APT14286.1, APT14406.1, APT14407.1, APT14408.1, APT14409.1, APT14410.1, nadK, APT14457.1, asnS, APT14878.1, APT14879.1, APT14880.1, APT14881.1, glf, gatB, gatA, gatC, APT15182.1, ligA, pcrA, APT15185.1, APT15187.1, APT15188.1, nadE, APT15191.1, APT15192.1, APT15193.1, APT15194.1, APT15195.1, APT15196.1, APT15197.1, APT15198.1, APT15199.1, helD, APT15324.1, APT15325.1
Mixed, incl. Nicotinate and nicotinamide metabolism, and glutaminyl-tRNA synthase (glutamine-hydrolyzing) activity: APT13931.1, nadK, asnS, gatB, gatA, gatC, APT15182.1, ligA, pcrA, APT15185.1, APT15187.1, APT15188.1, nadE, APT15191.1, APT15192.1, APT15193.1, APT15194.1, APT15195.1, APT15196.1, APT15197.1, APT15198.1, APT15199.1, helD
Mixed, incl. Glutathione peroxidase activity, and Glycosyltransferase: APT15187.1, APT15188.1, APT15191.1, APT15192.1, APT15193.1, APT15194.1, APT15195.1, APT15196.1, APT15197.1, APT15198.1, APT15199.1
Mixed, incl. Teichoic acid metabolic process, and Polysaccharide biosynthesis protein: APT15194.1, APT15195.1, APT15196.1, APT15197.1, APT15198.1, APT15199.1
glutaminyl-tRNA synthase (glutamine-hydrolyzing) activity, and BRCT domain: asnS, gatB, gatA, gatC, APT15182.1, ligA
Mixed, incl. Polysaccharide biosynthetic process, and MarR-type HTH domain: APT14286.1, APT14406.1, APT14407.1, APT14408.1, APT14409.1, APT14410.1, APT14457.1, APT14878.1, APT14879.1, APT14880.1, APT14881.1, glf, APT15324.1, APT15325.1
Polysaccharide biosynthetic process: APT14878.1, APT14879.1, APT14880.1, APT14881.1, glf
Mixed, incl. MarR-type HTH domain, and Glycosyl transferase family 4: APT14406.1, APT14407.1, APT14408.1, APT14409.1, APT14410.1, APT14457.1
Glycerolipid metabolism, and Aquaporin-like: APT13998.1, glpK, gpsA, plsX, APT14586.1, APT14615.1, plsY-2, APT14838.1, dhaM, dhaL, dhaK, APT15387.1, APT14842.1, APT14843.1, APT14844.1, APT15178.1, tagD
Glycerophospholipid metabolism: gpsA, plsX, APT14586.1, plsY-2, APT15178.1, tagD
Mixed, incl. Glycerone kinase activity, and Aquaporin-like: APT14838.1, dhaM, dhaL, dhaK, APT15387.1, APT14842.1, APT14843.1
Mixed, incl. TRAM domain, and RNA adenylyltransferase activity: APT14717.1, cca, rlmD-2, nhaC, APT15173.1
Mostly uncharacterized, incl. Peptidase activity, and VanZ-like: APT13930.1, APT13952.1, APT13958.1, APT13959.1, APT13960.1, APT13961.1, APT14110.1, APT14111.1, APT14120.1, APT14121.1, APT14122.1, APT15363.1, APT14124.1, APT14146.1, APT14269.1, APT14280.1, rlmD, recX, APT14421.1, APT14422.1, APT14430.1, APT14437.1, APT14513.1, APT14614.1, APT14691.1, lepB, APT14693.1, APT14694.1, APT14695.1, APT14715.1, APT14814.1, APT14924.1, APT15390.1, APT15097.1, APT15127.1, APT15128.1, APT15129.1, APT15130.1, APT15131.1, APT15132.1, pepV, APT15219.1, APT15249.1, APT15250.1, APT15251.1, APT15252.1, APT15253.1, APT15275.1, APT15281.1, APT15282.1, APT15283.1, APT15314.1, APT15317.1, APT15319.1, APT15320.1, APT15321.1, APT15326.1, APT15329.1
Mostly uncharacterized, incl. Peptidase activity, and Calcineurin-like phosphoesterase: APT13930.1, APT13952.1, APT13958.1, APT13959.1, APT13960.1, APT13961.1, APT14110.1, APT14111.1, APT14120.1, APT14121.1, APT14122.1, APT15363.1, APT14124.1, APT14146.1, APT14269.1, APT14280.1, rlmD, recX, APT14421.1, APT14422.1, APT14614.1, APT14691.1, lepB, APT14693.1, APT14694.1, APT14695.1, APT14715.1, APT14814.1, APT14924.1, APT15390.1, APT15097.1, APT15127.1, APT15128.1, APT15129.1, APT15130.1, APT15131.1, APT15132.1, pepV, APT15219.1, APT15249.1, APT15250.1, APT15251.1, APT15252.1, APT15253.1, APT15275.1, APT15314.1, APT15317.1, APT15319.1, APT15320.1, APT15321.1, APT15326.1, APT15329.1
Mostly uncharacterized, incl. Protein processing, and Methyltransferase: APT13930.1, APT13952.1, APT13958.1, APT13959.1, APT13960.1, APT13961.1, APT14110.1, APT14111.1, APT14120.1, APT14121.1, APT14122.1, APT14124.1, APT14146.1, APT14269.1, APT14280.1, rlmD, recX, APT14421.1, APT14422.1, APT14614.1, APT14691.1, lepB, APT14693.1, APT14694.1, APT14695.1, APT14814.1, APT14924.1, APT15390.1, APT15097.1, APT15219.1, APT15250.1, APT15251.1, APT15252.1, APT15253.1, APT15275.1, APT15314.1, APT15317.1, APT15319.1, APT15320.1, APT15321.1, APT15326.1, APT15329.1
Mostly uncharacterized, incl. Protein processing, and Hydrolase activity, acting on carbon-nitrogen (but not peptide) bonds: APT13930.1, APT13961.1, APT14110.1, APT14111.1, APT14120.1, APT14121.1, APT14122.1, APT14124.1, APT14146.1, APT14269.1, APT14280.1, APT14422.1, APT14614.1, APT14691.1, lepB, APT14693.1, APT14694.1, APT14695.1, APT14814.1, APT14924.1, APT15390.1, APT15097.1, APT15219.1, APT15250.1, APT15251.1, APT15252.1, APT15253.1, APT15275.1, APT15314.1, APT15317.1, APT15319.1, APT15320.1, APT15321.1, APT15326.1, APT15329.1
Mostly uncharacterized, incl. Protein processing, and Hydrolase activity, acting on carbon-nitrogen (but not peptide) bonds: APT13930.1, APT14110.1, APT14111.1, APT14120.1, APT14121.1, APT14122.1, APT14124.1, APT14146.1, APT14269.1, APT14422.1, APT14614.1, APT14691.1, lepB, APT14693.1, APT14694.1, APT14695.1, APT14814.1, APT14924.1, APT15390.1, APT15097.1, APT15219.1, APT15250.1, APT15275.1, APT15314.1, APT15317.1, APT15319.1, APT15320.1, APT15321.1, APT15326.1, APT15329.1
Mostly uncharacterized, incl. Protein processing, and VanZ-like: APT13930.1, APT14110.1, APT14111.1, APT14120.1, APT14124.1, APT14146.1, APT14269.1, APT14422.1, APT14691.1, lepB, APT14693.1, APT14694.1, APT14695.1, APT14924.1, APT15390.1, APT15219.1, APT15250.1, APT15275.1, APT15314.1, APT15317.1, APT15319.1, APT15326.1, APT15329.1
Mostly uncharacterized, incl. VanZ-like, and Side of membrane: APT13930.1, APT14110.1, APT14111.1, APT14120.1, APT14124.1, APT14146.1, APT14269.1, APT14422.1, APT14924.1, APT15390.1, APT15219.1, APT15250.1, APT15275.1, APT15314.1, APT15317.1, APT15319.1, APT15326.1, APT15329.1
Intracellular protein transmembrane transport, and Ribosomal subunit: rplE, rpsH, rpsE, rplO, secY
Mixed, incl. CAAX-box protein maturation, and Calcineurin-like phosphoesterase: APT13930.1, APT14110.1, APT14111.1, APT14146.1, APT14422.1, APT15317.1
Mixed, incl. Toxin metabolic process, and Antibiotic metabolic process: APT14120.1, APT14124.1, APT14269.1, APT14924.1, APT15219.1, APT15275.1
Mixed, incl. Signal peptide processing, and 16S rRNA methyltransferase RsmB/F: APT14691.1, lepB, APT14693.1, APT14694.1, APT14695.1
Mixed, incl. Cupredoxin: APT13961.1, APT14280.1, APT15251.1, APT15252.1, APT15253.1
Mixed, incl. Nucleotidase activity, and Aminobenzoate degradation: APT15363.1, APT14715.1, APT15127.1, APT15128.1, APT15129.1, APT15130.1, APT15131.1, APT15132.1, pepV, APT15249.1
Mixed, incl. Nucleotidase activity, and Aminobenzoate degradation: APT15127.1, APT15128.1, APT15129.1, APT15130.1, APT15131.1
Mixed, incl. VanZ-like, and Peptidase family C69: APT14430.1, APT14437.1, APT14513.1, APT15281.1, APT15282.1, APT15283.1
Mostly uncharacterized, incl. Horizontal gene transfer, and Thioredoxin-like superfamily: BUE77_RS01525, APT14161.1, rpoE, APT14219.1, APT14350.1, APT15368.1, APT14351.1, spxA, BUE77_RS03060, APT14458.1, APT14459.1, APT14460.1, APT14515.1, APT14516.1, APT14517.1, APT14518.1, APT15374.1, APT14519.1, APT14520.1, APT14521.1, APT14582.1, APT14583.1, recU, APT14709.1, APT14710.1, APT14721.1, dprA, APT14884.1, BUE77_RS05690, APT14930.1, APT14931.1, APT14932.1, APT14933.1, coaD, rsmD, APT14936.1, typA, def, APT14940.1, ezrA, APT15014.1, APT15022.1, APT15023.1, APT15065.1, dnaI, APT15067.1, nrdR, coaE, mutM, APT15073.1, mprF, APT15075.1, APT15076.1, APT15136.1, APT15137.1, APT15138.1, APT15315.1, APT15316.1
Mostly uncharacterized, incl. Thioredoxin-like superfamily, and Glycerolipid metabolism: BUE77_RS01525, APT14161.1, rpoE, APT14350.1, APT15368.1, APT14351.1, spxA, BUE77_RS03060, APT14521.1, APT14582.1, APT14583.1, recU, APT14709.1, APT14710.1, APT14721.1, APT14884.1, APT14940.1, ezrA, APT15014.1, APT15022.1, APT15023.1, APT15065.1, dnaI, APT15067.1, nrdR, coaE, mutM, APT15073.1, mprF, APT15075.1, APT15076.1, APT15136.1, APT15137.1, APT15138.1, APT15315.1, APT15316.1
Mostly uncharacterized, incl. Thioredoxin-like superfamily, and YibE/F-like: BUE77_RS01525, APT14161.1, rpoE, APT14350.1, APT15368.1, APT14351.1, spxA, BUE77_RS03060, APT14521.1, APT14582.1, APT14583.1, recU, APT14709.1, APT14710.1, APT14721.1, APT14884.1, APT14940.1, ezrA, APT15014.1, APT15022.1, APT15023.1, APT15073.1, APT15136.1, APT15137.1, APT15138.1, APT15315.1, APT15316.1
Mixed, incl. Thioredoxin-like superfamily, and YibE/F-like: BUE77_RS01525, APT14161.1, rpoE, spxA, BUE77_RS03060, APT14521.1, APT14582.1, APT14583.1, recU, APT14709.1, APT14710.1, APT14721.1, APT14884.1, APT14940.1, ezrA, APT15014.1, APT15022.1, APT15023.1, APT15073.1, APT15315.1, APT15316.1
Mixed, incl. Sulfatase, N-terminal, and DivIVA domain: APT14521.1, APT14582.1, APT14583.1, recU, APT14709.1, APT14710.1, APT14721.1, APT14884.1, ezrA, APT15014.1, APT15073.1
Mixed, incl. DivIVA domain, and Tetratricopeptide repeat: APT14521.1, recU, APT14709.1, APT14710.1, APT14884.1, ezrA
Ribosome: rplI, rpsR, rpmH, rpmE2, fusA, rplB, rpmJ, rplQ, rplK, rplA, rplL, rplU, rpmA, rpmB, rpsU, rpmF, rpsT, rplT, rpmI
Thioredoxin-like superfamily, and RNA polymerase complex: rpoE, spxA, BUE77_RS03060, APT14940.1, APT15022.1, APT15023.1
Ribosome: rplI, rpsR, fusA, rplB, rpmJ, rplQ, rplK, rplA, rplL, rplT, rpmI
Zinc-finger, and DnaD domain: dnaI, APT15067.1, nrdR, coaE, mutM
Large ribosomal subunit, and Elongation Factor G, domain II: fusA, rplB, rplK, rplA, rplL
